Pathway: Lysine biosynthesis - Planktothrix agardhii
KEGG pathway pagh00300
Organism: Planktothrix agardhii (Prokaryotes > Bacteria > Cyanobacteriota > Planktothrix)
The steps and any description are KEGG's general ones. This genome's genes are matched to them by orthology.
Only part of this genome's gene assignments is listed here.
Class: Metabolism > Amino acid metabolism

[Lysine biosynthesis, DAP aminotransferase pathway, aspartate => lysine (module M00527, complete in this genome)]
1. L-Aspartate => 4-Phospho-L-aspartate. ATP + L-Aspartate <=> ADP + 4-Phospho-L-aspartate (R00480, EC 2.7.2.4). Catalysed by aspartate kinase: lysC (NIES204_27650).
2. 4-Phospho-L-aspartate => L-Aspartate 4-semialdehyde. L-Aspartate 4-semialdehyde + Orthophosphate + NADP+ <=> 4-Phospho-L-aspartate + NADPH + H+ (R02291, EC 1.2.1.11). Catalysed by aspartate-semialdehyde dehydrogenase: asd (NIES204_00630).
3. L-Aspartate 4-semialdehyde => (2S,4S)-4-Hydroxy-2,3,4,5-tetrahydrodipicolinate. L-Aspartate 4-semialdehyde + Pyruvate <=> (2S,4S)-4-Hydroxy-2,3,4,5-tetrahydrodipicolinate + H2O (R10147, EC 4.3.3.7). Catalysed by 4-hydroxy-tetrahydrodipicolinate synthase: dapA (NIES204_00620).
4. (2S,4S)-4-Hydroxy-2,3,4,5-tetrahydrodipicolinate => 2,3,4,5-Tetrahydrodipicolinate. 2,3,4,5-Tetrahydrodipicolinate + NAD+ + H2O <=> (2S,4S)-4-Hydroxy-2,3,4,5-tetrahydrodipicolinate + NADH + H+ (R04198, EC 1.17.1.8). Catalysed by 4-hydroxy-tetrahydrodipicolinate reductase: dapB (NIES204_03450). Alternatively: 2,3,4,5-Tetrahydrodipicolinate + NADP+ + H2O <=> (2S,4S)-4-Hydroxy-2,3,4,5-tetrahydrodipicolinate + NADPH + H+ (R04199, EC 1.17.1.8). Catalysed by 4-hydroxy-tetrahydrodipicolinate reductase: dapB.
5. 2,3,4,5-Tetrahydrodipicolinate <=> LL-2,6-Diaminoheptanedioate. LL-2,6-Diaminoheptanedioate + 2-Oxoglutarate <=> 2,3,4,5-Tetrahydrodipicolinate + L-Glutamate + H2O (R07613, EC 2.6.1.83). Catalysed by LL-diaminopimelate aminotransferase: NIES204_11140, NIES204_11970.
6. LL-2,6-Diaminoheptanedioate <=> meso-2,6-Diaminoheptanedioate (R02735, EC 5.1.1.7). Catalysed by diaminopimelate epimerase: dapF (NIES204_21610).
7. meso-2,6-Diaminoheptanedioate => L-Lysine. meso-2,6-Diaminoheptanedioate <=> L-Lysine + CO2 (R00451, EC 4.1.1.20). Catalysed by diaminopimelate decarboxylase: lysA (NIES204_01920).

[Further reactions]
* N-Succinyl-2-L-amino-6-oxoheptanedioate <=> N-Succinyl-LL-2,6-diaminoheptanedioate. N-Succinyl-LL-2,6-diaminoheptanedioate + 2-Oxoglutarate <=> N-Succinyl-2-L-amino-6-oxoheptanedioate + L-Glutamate (R04475, EC 2.6.1.17). Catalysed by acetylornithine/N-succinyldiaminopimelate aminotransferase: argD (NIES204_03380).
* meso-2,6-Diaminoheptanedioate => UDP-N-acetylmuramoyl-L-alanyl-gamma-D-glutamyl-meso-2,6-diaminopimelate. ATP + UDP-N-acetylmuramoyl-L-alanyl-D-glutamate + meso-2,6-Diaminoheptanedioate <=> ADP + Orthophosphate + UDP-N-acetylmuramoyl-L-alanyl-gamma-D-glutamyl-meso-2,6-diaminopimelate (R02788, EC 6.3.2.13). Catalysed by UDP-N-acetylmuramoyl-L-alanyl-D-glutamate--2,6-diaminopimelate ligase: murE (NIES204_05760).
* UDP-N-acetylmuramoyl-L-alanyl-gamma-D-glutamyl-meso-2,6-diaminopimelate => UDP-N-acetylmuramoyl-L-alanyl-D-glutamyl-6-carboxy-L-lysyl-D-alanyl-D-alanine. ATP + UDP-N-acetylmuramoyl-L-alanyl-gamma-D-glutamyl-meso-2,6-diaminopimelate + D-Alanyl-D-alanine <=> ADP + Orthophosphate + UDP-N-acetylmuramoyl-L-alanyl-D-glutamyl-6-carboxy-L-lysyl-D-alanyl-D-alanine (R04617, EC 6.3.2.10). Catalysed by UDP-N-acetylmuramoyl-tripeptide--D-alanyl-D-alanine ligase: murF (NIES204_30930).
* L-Homoserine <=> L-Aspartate 4-semialdehyde. L-Homoserine + NAD+ <=> L-Aspartate 4-semialdehyde + NADH + H+ (R01773, EC 1.1.1.3). Catalysed by homoserine dehydrogenase: NIES204_29200.
* L-Homoserine <=> L-Aspartate 4-semialdehyde. L-Homoserine + NADP+ <=> L-Aspartate 4-semialdehyde + NADPH + H+ (R01775, EC 1.1.1.3). Catalysed by homoserine dehydrogenase: NIES204_29200.

[Modules complete in this genome]
* Lysine biosynthesis, DAP aminotransferase pathway, aspartate => lysine (M00527)
